L-alanine degradation via transaminase pathway in Glareola pratincola

Class: Amino-acid degradation. Proteins placed by automatic annotation (unreviewed entries).

Sub-pathway: pyruvate from L-alanine
Step 1 of 1: alanine transaminase (EC 2.6.1.2). Genes: Gpt2 (GLAPRA_R13418, A0A7L4M5H6)
  L-alanine + 2-oxoglutarate = pyruvate + L-glutamate [RHEA:19453]
